Organism: Ephemeroptericola cinctiostellae. Proteins placed by automatic annotation (unreviewed entries).

Sub-pathway: CMP-3-deoxy-D-manno-octulosonate from 3-deoxy-D-manno-octulosonate and CTP
Step 1 of 1: 3-deoxy-manno-octulosonate cytidylyltransferase (EC 2.7.7.38). Genes: kdsB (DTO96_102344, A0A345DE01)
  3-deoxy-alpha-D-manno-oct-2-ulosonate + CTP = CMP-3-deoxy-beta-D-manno-octulosonate + diphosphate [RHEA:23448]

Pathway: CMP-3-deoxy-D-manno-octulosonate biosynthesis (nucleotide-sugar biosynthesis) in Ephemeroptericola cinctiostellae.
